Ascorbate and aldarate metabolism - Salinarchaeum sp. Harcht-Bsk1
KEGG pathway sali00053
Organism: Salinarchaeum sp. Harcht-Bsk1 (Prokaryotes > Archaea > Methanobacteriota > Salinarchaeum)
The steps and any description are KEGG's general ones. This genome's genes are matched to them by orthology.
Class: Metabolism > Carbohydrate metabolism

[Reactions]
UDP-glucose => UDP-glucuronate. UDP-glucose + H2O + 2 NAD+ <=> UDP-glucuronate + 2 NADH + 2 H+ (R00286, EC 1.1.1.22). Catalysed by UDPglucose 6-dehydrogenase: L593_04820.
D-Glucuronolactone <=> D-Glucarate. D-Glucuronolactone + NAD+ + 2 H2O <=> D-Glucarate + NADH + H+ (R02957, EC 1.2.1.3). Catalysed by aldehyde dehydrogenase (NAD+): L593_01005, L593_01155, L593_02430.
2,5-Dioxopentanoate <=> 2-Oxoglutarate. 2,5-Dioxopentanoate + NADP+ + H2O <=> 2-Oxoglutarate + NADPH + H+ (R00264, EC 1.2.1.3). Catalysed by aldehyde dehydrogenase (NAD+): L593_01005, L593_01155, L593_02430.
5-Dehydro-4-deoxy-D-glucarate <=> 2-Hydroxy-3-oxopropanoate + Pyruvate. 5-Dehydro-4-deoxy-D-glucarate <=> Pyruvate + 2-Hydroxy-3-oxopropanoate (R02754, EC 4.1.2.20). Catalysed by 2-dehydro-3-deoxyglucarate aldolase: L593_12430.
2-Hydroxy-3-oxopropanoate + Pyruvate <=> 2-Dehydro-3-deoxy-D-glucarate (R03277, EC 4.1.2.20). Catalysed by 2-dehydro-3-deoxyglucarate aldolase: L593_12430.
L-Arabinose <=> L-Arabinono-1,4-lactone. L-Arabinose + NAD+ <=> L-Arabinono-1,4-lactone + NADH + H+ (R01757, EC 1.1.1.376). Catalysed by L-arabinose 1-dehydrogenase [NAD(P)+]: L593_09335.
L-Arabinono-1,4-lactone <=> L-Arabinonate. L-Arabinono-1,4-lactone + H2O <=> L-Arabinonate (R02526, EC 3.1.1.15). Catalysed by D-xylono/L-arabinono-1,4-lactonase: L593_11805.
L-Arabinose <=> L-Arabinono-1,4-lactone. L-Arabinose + NADP+ <=> L-Arabinono-1,4-lactone + NADPH + H+ (R10787, EC 1.1.1.376). Catalysed by L-arabinose 1-dehydrogenase [NAD(P)+]: L593_09335.
